# Nutrient uptake > nitrogen assimilation > glutamate deamination

Organism: Fragaria vesca
Source: MapMan bin assignment (PLAZA 5.0)

Nutrient uptake > nitrogen assimilation > glutamate deamination > glutamate dehydrogenase (4):
- FvH4_1g28120
- FvH4_5g20340
- FvH4_6g32960
- FvH4_7g26540

Identifier: 25.1.5
Parent bin: Nutrient uptake > nitrogen assimilation
Child terms with annotated genes: Nutrient uptake > nitrogen assimilation > glutamate deamination > glutamate dehydrogenase (4)
